Toll Like Receptor 2 (TLR2) Cascade

Organism: Caenorhabditis elegans
Source: Reactome R-CEL-181438; GO: toll-like receptor 2 signaling pathway (GO:0034134)

Inferred computationally, by protein orthology, from the curated human pathway; names of forms and residue numbers follow that pathway's proteins.

References, PMID: 10820283

Parent pathway: Toll-like Receptor Cascades
Contains the pathways:
- Toll Like Receptor TLR1:TLR2 Cascade
- Toll Like Receptor TLR6:TLR2 Cascade

Genes (sub-pathways included) (28): C49C3.10, F28C10.3, Y51B9A.9, atf-7, crh-1, fos-1, jkk-1, jnk-1, kgb-1, kgb-2, lip-1, mak-1, mak-2, mek-1, mkk-4, mpk-1, mpk-2, pmk-1, pmk-2, pmk-3, rskn-1, rskn-2, sek-1, sek-3, sek-4, sek-5, strd-1, zip-11